# Fatty acid degradation - Mycolicibacterium pallens
KEGG pathway mpae00071
Organism: Mycolicibacterium pallens (Prokaryotes > Bacteria > Actinomycetota > Mycolicibacterium)
Projected from a reference pathway through KEGG orthologs, so not all of it need apply to this organism.
Class: Metabolism > Lipid metabolism

beta-Oxidation (module M00087, complete in this genome):
(1) Palmitoyl-CoA => trans-Hexadec-2-enoyl-CoA. Palmitoyl-CoA + FAD <=> trans-Hexadec-2-enoyl-CoA + FADH2 (R01279, EC 1.3.3.6, 1.3.8.7, 1.3.8.8). Catalysed by acyl-CoA oxidase: K0O64_19070; acyl-CoA dehydrogenase: K0O64_00675, K0O64_00990, K0O64_01460, K0O64_02360, K0O64_08300, K0O64_08390, K0O64_12765, K0O64_14590, K0O64_20820, K0O64_21305, K0O64_21530, K0O64_21545, K0O64_23625, K0O64_27850, K0O64_27920; long-chain-acyl-CoA dehydrogenase: K0O64_11470.
(2) trans-Hexadec-2-enoyl-CoA <=> (S)-3-Hydroxyhexadecanoyl-CoA. (S)-3-Hydroxyhexadecanoyl-CoA <=> trans-Hexadec-2-enoyl-CoA + H2O (R04738, EC 4.2.1.17). Catalysed by enoyl-CoA hydratase: K0O64_05800, K0O64_09510, K0O64_13360, K0O64_20570; 3-hydroxyacyl-CoA dehydrogenase / enoyl-CoA hydratase / 3-hydroxybutyryl-CoA epimerase: K0O64_24470.
(3) (S)-3-Hydroxyhexadecanoyl-CoA <=> 3-Oxopalmitoyl-CoA. (S)-3-Hydroxyhexadecanoyl-CoA + NAD+ <=> 3-Oxopalmitoyl-CoA + NADH + H+ (R04737, EC 1.1.1.35). Catalysed by 3-hydroxyacyl-CoA dehydrogenase / enoyl-CoA hydratase / 3-hydroxybutyryl-CoA epimerase: K0O64_24470.
(4) 3-Oxopalmitoyl-CoA <=> Tetradecanoyl-CoA + Acetyl-CoA. Tetradecanoyl-CoA + Acetyl-CoA <=> CoA + 3-Oxopalmitoyl-CoA (R03991, EC 2.3.1.16). Catalysed by acetyl-CoA acyltransferase: K0O64_21600, K0O64_02675, K0O64_05735, K0O64_06190, K0O64_12690, K0O64_14985, K0O64_21535, K0O64_25915, K0O64_25980.
(5) Tetradecanoyl-CoA => trans-Tetradec-2-enoyl-CoA. Tetradecanoyl-CoA + FAD <=> trans-Tetradec-2-enoyl-CoA + FADH2 (R03990, EC 1.3.3.6, 1.3.8.7, 1.3.8.8). Catalysed by acyl-CoA oxidase: K0O64_19070; acyl-CoA dehydrogenase: K0O64_00675, K0O64_00990, K0O64_01460, K0O64_02360, K0O64_08300, K0O64_08390, K0O64_12765, K0O64_14590, K0O64_20820, K0O64_21305, K0O64_21530, K0O64_21545, K0O64_23625, K0O64_27850, K0O64_27920; long-chain-acyl-CoA dehydrogenase: K0O64_11470.
(6) trans-Tetradec-2-enoyl-CoA <=> (S)-3-Hydroxytetradecanoyl-CoA. (S)-3-Hydroxytetradecanoyl-CoA <=> trans-Tetradec-2-enoyl-CoA + H2O (R04740, EC 4.2.1.17). Catalysed by enoyl-CoA hydratase: K0O64_05800, K0O64_09510, K0O64_13360, K0O64_20570; 3-hydroxyacyl-CoA dehydrogenase / enoyl-CoA hydratase / 3-hydroxybutyryl-CoA epimerase: K0O64_24470.
(7) (S)-3-Hydroxytetradecanoyl-CoA <=> 3-Oxotetradecanoyl-CoA. (S)-3-Hydroxytetradecanoyl-CoA + NAD+ <=> 3-Oxotetradecanoyl-CoA + NADH (R04739, EC 1.1.1.35). Catalysed by 3-hydroxyacyl-CoA dehydrogenase / enoyl-CoA hydratase / 3-hydroxybutyryl-CoA epimerase: K0O64_24470.
(8) 3-Oxotetradecanoyl-CoA <=> Lauroyl-CoA + Acetyl-CoA. Lauroyl-CoA + Acetyl-CoA <=> CoA + 3-Oxotetradecanoyl-CoA (R03858, EC 2.3.1.16). Catalysed by acetyl-CoA acyltransferase: K0O64_21600, K0O64_02675, K0O64_05735, K0O64_06190, K0O64_12690, K0O64_14985, K0O64_21535, K0O64_25915, K0O64_25980.
(9) Lauroyl-CoA => 2-trans-Dodecenoyl-CoA. Lauroyl-CoA + FAD <=> 2-trans-Dodecenoyl-CoA + FADH2 (R03857, EC 1.3.3.6, 1.3.8.7, 1.3.8.8). Catalysed by acyl-CoA oxidase: K0O64_19070; acyl-CoA dehydrogenase: K0O64_00675, K0O64_00990, K0O64_01460, K0O64_02360, K0O64_08300, K0O64_08390, K0O64_12765, K0O64_14590, K0O64_20820, K0O64_21305, K0O64_21530, K0O64_21545, K0O64_23625, K0O64_27850, K0O64_27920; long-chain-acyl-CoA dehydrogenase: K0O64_11470.
(10) 2-trans-Dodecenoyl-CoA <=> (S)-3-Hydroxydodecanoyl-CoA. (S)-3-Hydroxydodecanoyl-CoA <=> 2-trans-Dodecenoyl-CoA + H2O (R04170, EC 4.2.1.17). Catalysed by enoyl-CoA hydratase: K0O64_05800, K0O64_09510, K0O64_13360, K0O64_20570; 3-hydroxyacyl-CoA dehydrogenase / enoyl-CoA hydratase / 3-hydroxybutyryl-CoA epimerase: K0O64_24470.
(11) (S)-3-Hydroxydodecanoyl-CoA <=> 3-Oxododecanoyl-CoA. (S)-3-Hydroxydodecanoyl-CoA + NAD+ <=> 3-Oxododecanoyl-CoA + NADH + H+ (R04741, EC 1.1.1.35). Catalysed by 3-hydroxyacyl-CoA dehydrogenase / enoyl-CoA hydratase / 3-hydroxybutyryl-CoA epimerase: K0O64_24470.
(12) 3-Oxododecanoyl-CoA <=> Decanoyl-CoA + Acetyl-CoA. Decanoyl-CoA + Acetyl-CoA <=> CoA + 3-Oxododecanoyl-CoA (R04742, EC 2.3.1.16). Catalysed by acetyl-CoA acyltransferase: K0O64_21600, K0O64_02675, K0O64_05735, K0O64_06190, K0O64_12690, K0O64_14985, K0O64_21535, K0O64_25915, K0O64_25980.
(13) Decanoyl-CoA => trans-Dec-2-enoyl-CoA. Decanoyl-CoA + FAD <=> trans-Dec-2-enoyl-CoA + FADH2 (R04754, EC 1.3.3.6, 1.3.8.7, 1.3.8.8). Catalysed by acyl-CoA oxidase: K0O64_19070; acyl-CoA dehydrogenase: K0O64_00675, K0O64_00990, K0O64_01460, K0O64_02360, K0O64_08300, K0O64_08390, K0O64_12765, K0O64_14590, K0O64_20820, K0O64_21305, K0O64_21530, K0O64_21545, K0O64_23625, K0O64_27850, K0O64_27920; long-chain-acyl-CoA dehydrogenase: K0O64_11470.
(14) trans-Dec-2-enoyl-CoA <=> (S)-Hydroxydecanoyl-CoA. (S)-Hydroxydecanoyl-CoA <=> trans-Dec-2-enoyl-CoA + H2O (R04744, EC 4.2.1.17). Catalysed by enoyl-CoA hydratase: K0O64_05800, K0O64_09510, K0O64_13360, K0O64_20570; 3-hydroxyacyl-CoA dehydrogenase / enoyl-CoA hydratase / 3-hydroxybutyryl-CoA epimerase: K0O64_24470.
(15) (S)-Hydroxydecanoyl-CoA <=> 3-Oxodecanoyl-CoA. Reaction R04743. No gene is listed for this step.
(16) 3-Oxodecanoyl-CoA <=> Octanoyl-CoA + Acetyl-CoA. Octanoyl-CoA + Acetyl-CoA <=> CoA + 3-Oxodecanoyl-CoA (R03778, EC 2.3.1.16). Catalysed by acetyl-CoA acyltransferase: K0O64_21600, K0O64_02675, K0O64_05735, K0O64_06190, K0O64_12690, K0O64_14985, K0O64_21535, K0O64_25915, K0O64_25980.
(17) Octanoyl-CoA => trans-Oct-2-enoyl-CoA. Octanoyl-CoA + FAD <=> trans-Oct-2-enoyl-CoA + FADH2 (R03777, EC 1.3.3.6, 1.3.8.7, 1.3.8.8). Catalysed by acyl-CoA oxidase: K0O64_19070; acyl-CoA dehydrogenase: K0O64_00675, K0O64_00990, K0O64_01460, K0O64_02360, K0O64_08300, K0O64_08390, K0O64_12765, K0O64_14590, K0O64_20820, K0O64_21305, K0O64_21530, K0O64_21545, K0O64_23625, K0O64_27850, K0O64_27920; long-chain-acyl-CoA dehydrogenase: K0O64_11470.
(18) trans-Oct-2-enoyl-CoA <=> (S)-3-Hydroxyoctanoyl-CoA. (S)-3-Hydroxyoctanoyl-CoA <=> trans-Oct-2-enoyl-CoA + H2O (R04746, EC 4.2.1.17). Catalysed by enoyl-CoA hydratase: K0O64_05800, K0O64_09510, K0O64_13360, K0O64_20570; 3-hydroxyacyl-CoA dehydrogenase / enoyl-CoA hydratase / 3-hydroxybutyryl-CoA epimerase: K0O64_24470.
(19) (S)-3-Hydroxyoctanoyl-CoA <=> 3-Oxooctanoyl-CoA. (S)-3-Hydroxyoctanoyl-CoA + NAD+ <=> 3-Oxooctanoyl-CoA + NADH + H+ (R04745, EC 1.1.1.35). Catalysed by 3-hydroxyacyl-CoA dehydrogenase / enoyl-CoA hydratase / 3-hydroxybutyryl-CoA epimerase: K0O64_24470.
(20) 3-Oxooctanoyl-CoA <=> Hexanoyl-CoA + Acetyl-CoA. Hexanoyl-CoA + Acetyl-CoA <=> CoA + 3-Oxooctanoyl-CoA (R04747, EC 2.3.1.16). Catalysed by acetyl-CoA acyltransferase: K0O64_21600, K0O64_02675, K0O64_05735, K0O64_06190, K0O64_12690, K0O64_14985, K0O64_21535, K0O64_25915, K0O64_25980.
(21) Hexanoyl-CoA => trans-Hex-2-enoyl-CoA. Hexanoyl-CoA + FAD <=> trans-Hex-2-enoyl-CoA + FADH2 (R04751, EC 1.3.3.6, 1.3.8.7, 1.3.8.8). Catalysed by acyl-CoA oxidase: K0O64_19070; acyl-CoA dehydrogenase: K0O64_00675, K0O64_00990, K0O64_01460, K0O64_02360, K0O64_08300, K0O64_08390, K0O64_12765, K0O64_14590, K0O64_20820, K0O64_21305, K0O64_21530, K0O64_21545, K0O64_23625, K0O64_27850, K0O64_27920; long-chain-acyl-CoA dehydrogenase: K0O64_11470.
(22) trans-Hex-2-enoyl-CoA <=> (S)-Hydroxyhexanoyl-CoA. (S)-Hydroxyhexanoyl-CoA <=> trans-Hex-2-enoyl-CoA + H2O (R04749, EC 4.2.1.17). Catalysed by enoyl-CoA hydratase: K0O64_05800, K0O64_09510, K0O64_13360, K0O64_20570; 3-hydroxyacyl-CoA dehydrogenase / enoyl-CoA hydratase / 3-hydroxybutyryl-CoA epimerase: K0O64_24470.
(23) (S)-Hydroxyhexanoyl-CoA <=> 3-Oxohexanoyl-CoA. (S)-Hydroxyhexanoyl-CoA + NAD+ <=> 3-Oxohexanoyl-CoA + NADH + H+ (R04748, EC 1.1.1.35). Catalysed by 3-hydroxyacyl-CoA dehydrogenase / enoyl-CoA hydratase / 3-hydroxybutyryl-CoA epimerase: K0O64_24470.
(24) 3-Oxohexanoyl-CoA <=> Butanoyl-CoA + Acetyl-CoA. Acetyl-CoA + Butanoyl-CoA <=> CoA + 3-Oxohexanoyl-CoA (R01177, EC 2.3.1.16, 2.3.1.9). Catalysed by acetyl-CoA C-acetyltransferase: K0O64_01620, K0O64_05815, K0O64_07020, K0O64_15930, K0O64_21315, K0O64_21400, K0O64_21600, K0O64_21880, K0O64_23710, K0O64_24010, K0O64_24475, K0O64_24750, K0O64_24810, K0O64_25780, K0O64_25915, K0O64_25980; acetyl-CoA acyltransferase: K0O64_21600, K0O64_02675, K0O64_05735, K0O64_06190, K0O64_12690, K0O64_14985, K0O64_21535, K0O64_25915, K0O64_25980.
(25) Butanoyl-CoA => Crotonoyl-CoA. Butanoyl-CoA + FAD <=> FADH2 + Crotonoyl-CoA (R01175, EC 1.3.3.6, 1.3.8.7). Catalysed by acyl-CoA oxidase: K0O64_19070; acyl-CoA dehydrogenase: K0O64_00675, K0O64_00990, K0O64_01460, K0O64_02360, K0O64_08300, K0O64_08390, K0O64_12765, K0O64_14590, K0O64_20820, K0O64_21305, K0O64_21530, K0O64_21545, K0O64_23625, K0O64_27850, K0O64_27920.
(26) Crotonoyl-CoA <=> (S)-3-Hydroxybutanoyl-CoA. (S)-3-Hydroxybutanoyl-CoA <=> Crotonoyl-CoA + H2O (R03026, EC 4.2.1.17). Catalysed by enoyl-CoA hydratase: K0O64_05800, K0O64_09510, K0O64_13360, K0O64_20570; 3-hydroxyacyl-CoA dehydrogenase / enoyl-CoA hydratase / 3-hydroxybutyryl-CoA epimerase: K0O64_24470.
(27) (S)-3-Hydroxybutanoyl-CoA <=> Acetoacetyl-CoA. (S)-3-Hydroxybutanoyl-CoA + NAD+ <=> Acetoacetyl-CoA + NADH + H+ (R01975, EC 1.1.1.35). Catalysed by 3-hydroxyacyl-CoA dehydrogenase / enoyl-CoA hydratase / 3-hydroxybutyryl-CoA epimerase: K0O64_24470.
(28) Acetoacetyl-CoA <=> Acetyl-CoA. 2 Acetyl-CoA <=> CoA + Acetoacetyl-CoA (R00238, EC 2.3.1.16, 2.3.1.9). Catalysed by acetyl-CoA C-acetyltransferase: K0O64_01620, K0O64_05815, K0O64_07020, K0O64_15930, K0O64_21315, K0O64_21400, K0O64_21600, K0O64_21880, K0O64_23710, K0O64_24010, K0O64_24475, K0O64_24750, K0O64_24810, K0O64_25780, K0O64_25915, K0O64_25980; acetyl-CoA acyltransferase: K0O64_21600, K0O64_02675, K0O64_05735, K0O64_06190, K0O64_12690, K0O64_14985, K0O64_21535, K0O64_25915, K0O64_25980.

Further reactions:
* Hexadecanoic acid <=> Palmitoyl-CoA. ATP + Hexadecanoic acid + CoA <=> AMP + Palmitoyl-CoA + Diphosphate (R01280, EC 6.2.1.3). Catalysed by long-chain-fatty-acid---CoA ligase: K0O64_12020, K0O64_18130, K0O64_24465.
* (S)-3-Hydroxybutanoyl-CoA <=> (R)-3-Hydroxybutanoyl-CoA (R03276, EC 5.1.2.3). Catalysed by 3-hydroxyacyl-CoA dehydrogenase / enoyl-CoA hydratase / 3-hydroxybutyryl-CoA epimerase: K0O64_24470.
* Glutaryl-CoA => Crotonoyl-CoA. Glutaryl-CoA + FAD <=> FADH2 + Crotonoyl-CoA + CO2 (R02487, EC 1.3.8.6). Catalysed by glutaryl-CoA dehydrogenase: K0O64_01880.
* Primary alcohol <=> Aldehyde. Primary alcohol + NAD+ <=> Aldehyde + NADH + H+ (R00623, EC 1.1.1.1). Catalysed by S-(hydroxymethyl)glutathione dehydrogenase / alcohol dehydrogenase: K0O64_25455; alcohol dehydrogenase, propanol-preferring: K0O64_16035, adhP (K0O64_24485).
* Aldehyde <=> Fatty acid. Aldehyde + NAD+ + H2O <=> Fatty acid + NADH + H+ (R00631, EC 1.2.1.3). Catalysed by aldehyde dehydrogenase (NAD+): K0O64_00945, K0O64_01495, K0O64_14605, K0O64_16015, K0O64_16500, K0O64_18520, K0O64_21415, K0O64_21680, K0O64_23320, K0O64_24650, K0O64_25420.
* Fatty acid => omega-Hydroxy fatty acid. Fatty acid + Oxygen + 2 Reduced rubredoxin + 2 H+ <=> omega-Hydroxy fatty acid + 2 Oxidized rubredoxin + H2O (R01347, EC 1.14.15.3). Catalysed by alkane 1-monooxygenase: K0O64_07475.
* Oxidized rubredoxin => Reduced rubredoxin. 2 Reduced rubredoxin + NAD+ + H+ <=> 2 Oxidized rubredoxin + NADH (R02000, EC 1.18.1.3). Catalysed by 3-phenylpropionate/trans-cinnamate dioxygenase ferredoxin reductase component: K0O64_27725.
* Reduced rubredoxin + Alkane => Primary alcohol + Oxidized rubredoxin. Alkane + 2 Reduced rubredoxin + Oxygen + 2 H+ <=> 2 Oxidized rubredoxin + Primary alcohol + H2O (R02281, EC 1.14.15.3). Catalysed by alkane 1-monooxygenase: K0O64_07475.

Modules complete in this genome:
* beta-Oxidation, acyl-CoA synthesis (M00086)
* beta-Oxidation (M00087)
